Organism: Aquirufa nivalisilvae. Proteins placed by automatic annotation (unreviewed entries).

Sub-pathway: L-homocysteine from O-succinyl-L-homoserine
Step 1 of 1. Genes: metZ (HME7025_01752, A0A2S2DW01)
  O-succinyl-L-homoserine + hydrogen sulfide = L-homocysteine + succinate [RHEA:27826]

Sub-pathway: L-homoserine from L-aspartate
Step 1 of 3: aspartate kinase (EC 2.7.2.4). Genes: lysC (HME7025_02247, A0A2S2DXF5)
  L-aspartate + ATP = 4-phospho-L-aspartate + ADP [RHEA:23776]
Step 1 of 3: aspartate kinase (EC 2.7.2.4); homoserine dehydrogenase (EC 1.1.1.3). Genes: thrA (HME7025_01681, A0A2S2DW07)
  L-aspartate + ATP = 4-phospho-L-aspartate + ADP [RHEA:23776]
  L-homoserine + NAD(+) = L-aspartate 4-semialdehyde + NADH + H(+) [RHEA:15757]
  L-homoserine + NADP(+) = L-aspartate 4-semialdehyde + NADPH + H(+) [RHEA:15761]
Step 2 of 3: aspartate-semialdehyde dehydrogenase (EC 1.2.1.11). Genes: asd (HME7025_02192, A0A2S2DYB2)
  L-aspartate 4-semialdehyde + phosphate + NADP(+) = 4-phospho-L-aspartate + NADPH + H(+) [RHEA:24284]

Sub-pathway: L-methionine from L-homocysteine (MetE route)
Step 1 of 1: 5-methyltetrahydropteroyltriglutamate--homocysteine S-methyltransferase (EC 2.1.1.14). Genes: metE (HME7025_01588, A0A2S2DVR3)
  5-methyltetrahydropteroyltri-L-glutamate + L-homocysteine = tetrahydropteroyltri-L-glutamate + L-methionine [RHEA:21196]

Sub-pathway: L-methionine from L-homocysteine (MetH route)
Step 1 of 1: methionine synthase (EC 2.1.1.13). Genes: metH (HME7025_01720, A0A2S2DWA4)
  (6S)-5-methyl-5,6,7,8-tetrahydrofolate + L-homocysteine = (6S)-5,6,7,8-tetrahydrofolate + L-methionine [RHEA:11172]

Sub-pathway: O-acetyl-L-homoserine from L-homoserine
Step 1 of 1: homoserine O-acetyltransferase (EC 2.3.1.31). Genes: metX (HME7025_00540, A0A2S2DSY4)
  L-homoserine + acetyl-CoA = O-acetyl-L-homoserine + CoA [RHEA:13701]

Pathway: L-methionine biosynthesis via de novo pathway (amino-acid biosynthesis) in Aquirufa nivalisilvae.
